L-methionine biosynthesis via de novo pathway in Simiaoa sunii

Class: Amino-acid biosynthesis. Proteins placed by automatic annotation (unreviewed entries).

Sub-pathway: L-homoserine from L-aspartate
Step 1 of 3: aspartate kinase (EC 2.7.2.4). Genes: H9Q77_10425 (A0A7G9FSK0)
  L-aspartate + ATP = 4-phospho-L-aspartate + ADP [RHEA:23776]
Step 3 of 3: homoserine dehydrogenase (EC 1.1.1.3). Genes: H9Q77_10430 (A0A7G9FSK1), H9Q77_07190 (A0A7G9G025)
  L-homoserine + NADP(+) = L-aspartate 4-semialdehyde + NADPH + H(+) [RHEA:15761]

Sub-pathway: L-methionine from L-homocysteine (MetH route)
Step 1 of 1: methionine synthase (EC 2.1.1.13). Genes: H9Q77_08000 (A0A7G9FZK8)
  (6S)-5-methyl-5,6,7,8-tetrahydrofolate + L-homocysteine = (6S)-5,6,7,8-tetrahydrofolate + L-methionine [RHEA:11172]

Sub-pathway: O-acetyl-L-homoserine from L-homoserine
Step 1 of 1: homoserine O-acetyltransferase (EC 2.3.1.31). Genes: metA (H9Q77_08900, A0A7G9FRS3)
  L-homoserine + acetyl-CoA = O-acetyl-L-homoserine + CoA [RHEA:13701]
